Corynebacterium-Pseudopelargi (paromita98/RECONSTRUCTION-OF-GENOME-SCALE-METABOLIC-MODEL): 6-hydroxymethyl-dihydropterin diphosphate biosynthesis I
Organism: Corynebacterium pseudopelargi
8 reactions and 1 gene.

1. GTP 7,8-8,9-dihydrolase (rxn00299_c0), EC 3.5.4.16
   H2O + GTP -> 2 H+ + Formate + 7,8-Dihydroneopterin 3'-triphosphate  (cytosol)
   Genes: NZ_CP033898_1_320431_320985

2. formamidopyrimidine nucleoside triphosphate amidohydrolase (rxn03419_c0), EC 3.5.4.16
   H2O + Formamidopyrimidine nucleoside triphosphate <-> H+ + Formate + 2,5-Diaminopyrimidine nucleoside triphosphate  (cytosol)
   Genes: NZ_CP033898_1_320431_320985

3. 2,5-Diaminopyrimidine nucleoside triphosphate mutase (rxn03421_c0), EC 3.5.4.16
   2,5-Diaminopyrimidine nucleoside triphosphate <-> 2,5-Diamino-6-(5'-triphosphoryl-3',4'-trihydroxy-2'-oxopentyl)- amino-4-oxopyrimidine  (cytosol)
   Genes: NZ_CP033898_1_320431_320985

4. 2-Amino-4-hydroxy-6-(erythro-1,2,3-trihydroxypropyl) dihydropteridine triphosphate hydrolase (rxn03174_c0), EC 3.5.4.16
   2,5-Diamino-6-(5'-triphosphoryl-3',4'-trihydroxy-2'-oxopentyl)- amino-4-oxopyrimidine -> H2O + 7,8-Dihydroneopterin 3'-triphosphate  (cytosol)
   Genes: NZ_CP033898_1_320431_320985

5. GTP 8,9-hydrolase (rxn00302_c0), EC 3.5.4.16
   H2O + GTP -> H+ + Formamidopyrimidine nucleoside triphosphate  (cytosol)
   Genes: NZ_CP033898_1_320431_320985

6. 2-amino-4-hydroxy-6-(D-erythro-1,2,3-trihydroxypropyl)-7,8-dihydropteridine glycolaldehyde-lyase (rxn02504_c0), EC 4.1.2.25
   Dihydroneopterin -> Glycolaldehyde + 6-hydroxymethyl dihydropterin  (cytosol)

7. ATP:2-amino-4-hydroxy-6-hydroxymethyl-7,8-dihydropteridine 6'-pyrophosphotransferase (rxn02503_c0), EC 2.7.6.3
   ATP + 6-hydroxymethyl dihydropterin -> H+ + AMP + 2-Amino-4-hydroxy-6-hydroxymethyl-7-8-dihydropteridinediphosphate  (cytosol)

8. 2-amino-4-hydroxy-6-hydroxymethyldihydropteridine diphosphokinase (rxn45543_c0), EC 2.7.6.3
   ATP + 2-amino-6-[1-hydroxyethyl]-7-methyl-7,8-dihydropterin -> 2 H+ + AMP + [1-(2-amino-7-methyl-4-oxo-7,8-dihydro-3H-pteridin-6-yl)]ethyl diphosphate  (cytosol)